Organism: Capsicum annuum
Source: MapMan bin assignment (PLAZA 5.0)

Genes assigned to this bin (5):
CAN.G1606.1, CAN.G1668.8, CAN.G319.14, CAN.G357.11, CAN.G405.9

MapMan bin: Protein biosynthesis > ribosome biogenesis > small ribosomal subunit (SSU) > SSU proteome > component RPS15a
Identifier: 17.1.3.1.17
Parent bin: Protein biosynthesis > ribosome biogenesis > small ribosomal subunit (SSU) > SSU proteome
